Organism: Capsella grandiflora
Source: CgrandifloraCyc enzyme list, placed on PMN pathways by enzyme name (computationally predicted pathway/genome database)

Reactions in order:
1. a [biotin carboxyl-carrier protein]-L-lysine + biotin + ATP => diphosphate + AMP + a [biotin carboxyl-carrier protein]-N6-biotinyl-L-lysine + H+ (EC 6.3.4.15)
   enzyme: biotin-[acetyl-CoA-carboxylase] ligase, encoded by Cagra.4014s0001, Cagra.0409s0002
2. 2 [biotin carboxyl-carrier protein]-N6-biotinyl-L-lysine => a [biotin carboxyl-carrier-protein dimer]-N6-biotinyl-L-lysine (spontaneous)
3. a [biotin carboxyl-carrier-protein dimer]-N6-biotinyl-L-lysine + hydrogen carbonate + ATP => phosphate + a [carboxyl-carrier protein dimer]-N6-carboxybiotinyl-L-lysine + ADP + H+ (EC 6.3.4.14)
   enzyme: biotin carboxylase, encoded by Cagra.2178s0005, Cagra.1914s0025, Cagra.7247s0001, Cagra.7247s0002
   follows step 4
4. acetyl-CoA + a [carboxyl-carrier protein dimer]-N6-carboxybiotinyl-L-lysine => malonyl-CoA + a [biotin carboxyl-carrier-protein dimer]-N6-biotinyl-L-lysine (EC 2.1.3.15)
   no enzyme is linked to this step in the database

Genes (6): Cagra.4014s0001, Cagra.0409s0002, Cagra.2178s0005, Cagra.1914s0025, Cagra.7247s0001, Cagra.7247s0002

The pathway described above is: biotin-carboxyl carrier protein assembly

Identifier: PWY0-1264
Synonyms: BCCP assembly; [biotin-carboxyl carrier protein]
Pathway class: Generation of Precursor Metabolites and Energy
Linked pathways: acetyl-CoA -> pyruvate decarboxylation to acetyl CoA; malonyl-CoA -> fatty acid biosynthesis initiation I
Evidence in the reference record: experimental

Summary (from the reference record of this pathway):
General Background Biotin-dependent carboxylases constitute a group of enzymes with many common features in structure and mechanism. These enzymes have been identified in prokaryotic and eukaryotic organisms. Some members of this family include acetyl-CoA carboxylase, propionyl-CoA carboxylase, pyruvate decarboxylase and the Propionibacterium freudenreichii transcarboxylase [PMID 8366018]. These enzymes are involved in various metabolic reactions such as lipogenesis, gluconeogenesis, and amino acid metabolism. Another group of bioin-dependent enzymes are the decarboxylases mediating sodium transport [PMID 2896195] (for an example, see biotin-dependent malonate decarboxylase from Malonomonas rubra). The different biotin-dependent enzymes have different architectures in different organisms. For example, eukaryotic acetyl-CoA carboxylases contain three functional modules in one large polypeptide (biotin carboxylase/biotin-carboxyl-carrier protein/carboxyltransferase), eukaryotic propionyl-CoA-carboxylases and bifunctional acetyl/propionyl-CoA carboxylases of Mycobacteria are composed of a coupled biotin carboxylase/biotin-carboxyl-carrier protein polypeptide and separate carboxyltransferase proteins, while all the subunits of Escherichia coli acetyl-CoA carboxylase exist as single proteins [PMID 8102604, 7909542, 8772169]. About This Pathway The enzyme acetyl-CoA carboxylase is one of the key enzymes in the biosynthesis of fatty acids (see superpathway of fatty acid biosynthesis initiation (E. coli)). The Escherichia coli K-12 enzyme complex is composed of two catalytic units and one carrier protein, encoded by four different genes. The catalytic units are biotin carboxylase (BC), a homodimer encoded by the accC gene, and acetyl-CoA carboxylase (ACCT), an α2β2 tetramer, encoded by the accA and accD genes. The carrier protein is the biotin carboxyl carrier protein (BCCP), a homodimer encoded by the accB gene. The BCCP monomer is biotinylated by the enzyme biotin-[acetyl-CoA-carboxylase] ligase. Following dimerization of the biotinylated monomers, biotin carboxylase (BC) catalyzes the addition of CO2 to the carrier protein dimer, forming a carboxylated-biotinylated [BCCP dimer] (carboxy-BCCP). a carboxylated-biotinylated [BCCP dimer] in turn is the substrate for ACCT, which transfers the carboxy group to acetyl-CoA, resulting in the formation of malonyl-CoA and the regeneration of biotin carboxyl carrier protein (dimer). Both biotinylation and carboxylation of the carrier protein require ATP, while the last step, transfer of the carboxy group to acetyl-CoA, does not [PMID 15749055]. The pathway has been summarized by the EC reaction 6.4.1.2, as follows: ATP + acetyl-CoA + hydrogencarbonate → malonyl-CoA + ADP + phosphate + H+
